Pathway: Arginine and proline metabolism - Hymenobacter canadensis
KEGG pathway hcw00330
Organism: Hymenobacter canadensis (Prokaryotes > Bacteria > Bacteroidota > Hymenobacter)
The steps and any description are KEGG's general ones. This genome's genes are matched to them by orthology.
Class: Metabolism > Amino acid metabolism

Polyamine biosynthesis, arginine => agmatine => putrescine => spermidine (module M00133, complete in this genome)
Step 1: L-Arginine => Agmatine. L-Arginine <=> Agmatine + CO2 (R00566, EC 4.1.1.19). Catalysed by arginine decarboxylase: O3303_09245.
Step 2: Agmatine => Putrescine. Agmatine + H2O <=> Putrescine + Urea (R01157, EC 3.5.3.11). Catalysed by agmatinase: O3303_03830.
Step 3: New starting compound: S-Adenosyl-L-methionine => S-Adenosylmethioninamine. S-Adenosyl-L-methionine + H+ <=> S-Adenosylmethioninamine + CO2 (R00178, EC 4.1.1.50). Catalysed by S-adenosylmethionine decarboxylase: O3303_01330.
Step 4: S-Adenosylmethioninamine + Putrescine => Spermidine. S-Adenosylmethioninamine + Putrescine <=> 5'-Methylthioadenosine + Spermidine (R01920, EC 2.5.1.16). Catalysed by spermidine synthase: O3303_01310.

Proline metabolism (module M00972, complete in this genome)
Step 1: L-Ornithine <=> L-Glutamate 5-semialdehyde. L-Ornithine + 2-Oxoglutarate <=> L-Glutamate 5-semialdehyde + L-Glutamate (R00667, EC 2.6.1.13). Catalysed by ornithine--oxo-acid transaminase: rocD (O3303_13870).
Step 2: L-Glutamate 5-semialdehyde <=> (S)-1-Pyrroline-5-carboxylate. L-Glutamate 5-semialdehyde <=> (S)-1-Pyrroline-5-carboxylate + H2O (R03314). Non-enzymatic.
Step 3: (S)-1-Pyrroline-5-carboxylate <=> L-Proline. L-Proline + NAD+ <=> (S)-1-Pyrroline-5-carboxylate + NADH + H+ (R01248, EC 1.5.1.2). Catalysed by pyrroline-5-carboxylate reductase: proC (O3303_04505). Alternatively: L-Proline + NADP+ <=> (S)-1-Pyrroline-5-carboxylate + NADPH + H+ (R01251, EC 1.5.1.2). Catalysed by pyrroline-5-carboxylate reductase: proC.
Step 4: L-Proline => (S)-1-Pyrroline-5-carboxylate. L-Proline + Quinone <=> (S)-1-Pyrroline-5-carboxylate + Hydroquinone (R01253, EC 1.5.5.2). Catalysed by proline dehydrogenase: O3303_00450.

Further reactions
N4-Acetylaminobutanal => 4-Acetamidobutanoate. N4-Acetylaminobutanal + NAD+ + H2O <=> 4-Acetamidobutanoate + NADH + H+ (R05050, EC 1.2.1.3). Catalysed by aldehyde dehydrogenase (NAD+): O3303_13325.
L-Glutamate 5-semialdehyde => L-Glutamate. L-Glutamate 5-semialdehyde + NADP+ + H2O <=> L-Glutamate + NADPH + H+ (R13148, EC 1.2.1.88). Catalysed by 1-pyrroline-5-carboxylate dehydrogenase: pruA (O3303_18220).
L-Arginine => L-Ornithine. L-Arginine + H2O <=> L-Ornithine + Urea (R00551, EC 3.5.3.1). Catalysed by arginase: O3303_09240.
4-Guanidinobutanamide => 4-Guanidinobutanoate. 4-Guanidinobutanamide + H2O <=> 4-Guanidinobutanoate + Ammonia (R03180, EC 3.5.1.4). Catalysed by amidase: O3303_08825.
4-Aminobutyraldehyde => 4-Aminobutanoate. 4-Aminobutyraldehyde + NADP+ + H2O <=> 4-Aminobutanoate + NADPH + H+ (R01986, EC 1.2.1.3). Catalysed by aldehyde dehydrogenase (NAD+): O3303_13325.
4-Aminobutyraldehyde => 4-Aminobutanoate. 4-Aminobutyraldehyde + NAD+ + H2O <=> 4-Aminobutanoate + NADH + H+ (R02549, EC 1.2.1.3). Catalysed by aldehyde dehydrogenase (NAD+): O3303_13325.
Putrescine => N-Acetylputrescine. Acetyl-CoA + Putrescine <=> CoA + N-Acetylputrescine (R01154, EC 2.3.1.57). Catalysed by diamine N-acetyltransferase: O3303_11885.
Creatinine => N-Methylhydantoin. Creatinine + H2O <=> N-Methylhydantoin + Ammonia (R02922, EC 3.5.4.21). Catalysed by cytosine/creatinine deaminase: O3303_07260.
L-Glutamate 5-semialdehyde => L-Glutamate. L-Glutamate 5-semialdehyde + NAD+ + H2O <=> L-Glutamate + NADH + H+ (R00245, EC 1.2.1.88). Catalysed by 1-pyrroline-5-carboxylate dehydrogenase: pruA.
(S)-1-Pyrroline-5-carboxylate => L-Glutamate. (S)-1-Pyrroline-5-carboxylate + NAD+ + 2 H2O <=> L-Glutamate + NADH + H+ (R00707, EC 1.2.1.88). Catalysed by 1-pyrroline-5-carboxylate dehydrogenase: pruA.
L-1-Pyrroline-3-hydroxy-5-carboxylate => Hydroxyproline. Hydroxyproline + NAD+ <=> L-1-Pyrroline-3-hydroxy-5-carboxylate + NADH + H+ (R03291, EC 1.5.1.2). Catalysed by pyrroline-5-carboxylate reductase: proC.
L-1-Pyrroline-3-hydroxy-5-carboxylate => Hydroxyproline. Hydroxyproline + NADP+ <=> L-1-Pyrroline-3-hydroxy-5-carboxylate + NADPH + H+ (R03293, EC 1.5.1.2). Catalysed by pyrroline-5-carboxylate reductase: proC.
L-4-Hydroxyglutamate semialdehyde => L-erythro-4-Hydroxyglutamate. L-erythro-4-Hydroxyglutamate + NADH + H+ <=> L-4-Hydroxyglutamate semialdehyde + NAD+ + H2O (R05051, EC 1.2.1.88). Catalysed by 1-pyrroline-5-carboxylate dehydrogenase: pruA.
L-erythro-4-Hydroxyglutamate => (4R)-4-Hydroxy-2-oxoglutarate. L-erythro-4-Hydroxyglutamate + 2-Oxoglutarate <=> (4R)-4-Hydroxy-2-oxoglutarate + L-Glutamate (R05052, EC 2.6.1.1). Catalysed by aspartate aminotransferase: O3303_18435, O3303_00970, O3303_04325, O3303_08620.
L-1-Pyrroline-3-hydroxy-5-carboxylate => L-erythro-4-Hydroxyglutamate. L-1-Pyrroline-3-hydroxy-5-carboxylate + NAD+ + 2 H2O <=> L-erythro-4-Hydroxyglutamate + NADH + H+ (R04444, EC 1.2.1.88). Catalysed by 1-pyrroline-5-carboxylate dehydrogenase: pruA.
L-1-Pyrroline-3-hydroxy-5-carboxylate => L-erythro-4-Hydroxyglutamate. L-1-Pyrroline-3-hydroxy-5-carboxylate + NADP+ + 2 H2O <=> L-erythro-4-Hydroxyglutamate + NADPH + H+ (R04445, EC 1.2.1.88). Catalysed by 1-pyrroline-5-carboxylate dehydrogenase: pruA.
Peptide => L-Proline. Peptide + H2O <=> L-Proline + Peptide (R00135, EC 3.4.11.5). Catalysed by proline iminopeptidase: O3303_02360, O3303_09025.

Modules complete in this genome
Polyamine biosynthesis, arginine => agmatine => putrescine => spermidine (M00133)
Proline degradation, proline => glutamate (M00970)
Proline metabolism (M00972)
